A KEGG organism pathway
Organism: Meiothermus taiwanensis (Prokaryotes > Bacteria > Deinococcota > Meiothermus)
Genes are placed on KEGG's reference pathway by orthology. The organism may not use every step.

## Reaction sequence 1
1) Sulfate <=> Adenylyl sulfate. ATP + Sulfate <=> Diphosphate + Adenylyl sulfate (R00529, EC 2.7.7.4). Catalysed by sulfate adenylyltransferase: Mtai_v1c21800.
2) Adenylyl sulfate => 3'-Phosphoadenylyl sulfate. ATP + Adenylyl sulfate <=> ADP + 3'-Phosphoadenylyl sulfate (R00509, EC 2.7.1.25). Catalysed by adenylylsulfate kinase: Mtai_v1c21780.
3) 3'-Phosphoadenylyl sulfate => Sulfite. Thioredoxin + 3'-Phosphoadenylyl sulfate <=> Thioredoxin disulfide + Sulfite + Adenosine 3',5'-bisphosphate (R02021, EC 1.8.4.8). Catalysed by phosphoadenosine phosphosulfate reductase: Mtai_v1c21790.
4) Sulfite <=> Hydrogen sulfide. Hydrogen sulfide + 6 Oxidized ferredoxin + 3 H2O <=> Sulfite + 6 Reduced ferredoxin + 6 H+ (R00859, EC 1.8.7.1). Catalysed by sulfite reductase (ferredoxin): Mtai_v1c21840.

## Reaction sequence 2
1) L-Serine => O-Acetyl-L-serine. L-Serine + Acetyl-CoA <=> O-Acetyl-L-serine + CoA (R00586, EC 2.3.1.30). Catalysed by serine O-acetyltransferase: Mtai_v1c23940.
2) O-Acetyl-L-serine + Hydrogen sulfide => L-Cysteine. O-Acetyl-L-serine + Hydrogen sulfide <=> L-Cysteine + Acetate (R00897, EC 2.5.1.47). Catalysed by cysteine synthase: Mtai_v1c13050.

## Further reactions
  Thiosulfate => Tetrathionate. 2 Thiosulfate + Decylubiquinone <=> Tetrathionate + Decylubiquinol (R07177, EC 1.8.5.2). Catalysed by thiosulfate dehydrogenase (quinone) large subunit: Mtai_v1c04390.
  Thiosulfate => Sulfate. Thiosulfate + 5 H2O + 8 Ferricytochrome c <=> 2 Sulfate + 8 Ferrocytochrome c + 10 H+ (R10151). Catalysed by L-cysteine S-thiosulfotransferase: Mtai_v1c02300, Mtai_v1c02340; L-cysteine S-thiosulfotransferase: Mtai_v1c02310, Mtai_v1c02330; S-sulfosulfanyl-L-cysteine sulfohydrolase: Mtai_v1c02320; sulfane dehydrogenase subunit SoxC: Mtai_v1c02260; sulfur-oxidizing protein SoxY: Mtai_v1c02360; sulfur-oxidizing protein SoxZ: Mtai_v1c02350; S-disulfanyl-L-cysteine oxidoreductase SoxD: Mtai_v1c02250.
  3'-Phosphoadenylyl sulfate => Adenylyl sulfate. 3'-Phosphoadenylyl sulfate + H2O <=> Adenylyl sulfate + Orthophosphate (R00508, EC 3.1.3.7). Catalysed by bifunctional oligoribonuclease and PAP phosphatase NrnA: nrnA (Mtai_v1c04040).
  O-Succinyl-L-homoserine + Hydrogen sulfide => Succinate + L-Homocysteine. O-Succinyl-L-homoserine + Hydrogen sulfide <=> L-Homocysteine + Succinate (R01288, EC 2.5.1.48). Catalysed by cystathionine gamma-synthase: Mtai_v1c00500.
  Thiosulfate => Sulfite. Thiosulfate + Cyanide ion <=> Sulfite + Thiocyanate (R01931, EC 2.8.1.1). Catalysed by thiosulfate/3-mercaptopyruvate sulfurtransferase: Mtai_v1c01380, Mtai_v1c26790, Mtai_v1c06730; thiosulfate sulfurtransferase: Mtai_v1c00200.
  L-Homoserine => O-Succinyl-L-homoserine. Succinyl-CoA + L-Homoserine <=> CoA + O-Succinyl-L-homoserine (R01777, EC 2.3.1.46). Catalysed by homoserine O-acetyltransferase/O-succinyltransferase: Mtai_v1c12490.

## Compounds on the reference map, across all species
Acetate; Succinate; 3'-Phosphoadenylyl sulfate; Adenosine 3',5'-bisphosphate; Sulfate; L-Serine; Acetaldehyde; Sulfur; Sulfite; L-Cysteine; L-Homocysteine; Adenylyl sulfate; Taurine; L-Homoserine; Hydrogen sulfide; Thiosulfate; Methanethiol; Dimethyl sulfide; O-Acetyl-L-serine; O-Succinyl-L-homoserine; Trithionate; Tetrathionate; 2-(Methylthio)ethanesulfonate; S,S-Dimethyl-beta-propiothetin; 3-(Methylthio)propanoate; Dimethyl sulfone; Dimethyl sulfoxide; Methanesulfonic acid; Alkanesulfonate; S-Sulfanylglutathione; Polysulfide; 3-(Methylthio)propanoyl-CoA; 3-(Methylthio)acryloyl-CoA; Protein-trisulfide

Name of this pathway: Sulfur metabolism - Meiothermus taiwanensis
KEGG pathway mtai00920
Class: Metabolism > Energy metabolism

Sulfur is an essential element for life and the metabolism of organic sulfur compounds plays an important role in the global sulfur cycle. Sulfur occurs in various oxidation states ranging from +6 in sulfate to -2 in sulfide (H2S). Sulfate reduction can occur in both an energy consuming assimilatory pathway and an energy producing dissimilatory pathway. The assimilatory pathway, which is found in a wide range of organisms, produces reduced sulfur compounds for the biosynthesis of S-containing amino acids and does not lead to direct excretion of sulfide. In the dissimilatory pathway, which is restricted to obligatory anaerobic bacterial and archaeal lineages, sulfate (or sulfur) is the terminal electron acceptor of the respiratory chain producing large quantities of inorganic sulfide. Both pathways start from the activation of sulfate by reaction with ATP to form adenylyl sulfate (APS). In the assimilatory pathway APS is converted to 3'-phosphoadenylyl sulfate (PAPS) and then reduced to sulfite, and sulfite is further reduced to sulfide by the assimilatory sulfite reductase. In the dissimilatory pathway APS is directly reduced to sulfite, and sulfite is further reduced to sulfide by the dissimilatory sulfite reductase. The capacity for oxidation of sulfur is quite widespread among bacteria and archaea, comprising phototrophs and chemolithoautotrophs. The SOX (sulfur-oxidation) system is a well-known sulfur oxidation pathway and is found in both photosynthetic and non-photosynthetic sulfur-oxidizing bacteria. Green sulfur bacteria and purple sulfur bacteria carry out anoxygenic photosynthesis with reduced sulfur compounds such as sulfide and elemental sulfur, as well as thiosulfate (in some species with the SOX system), as the electron donor for photoautotrophic growth. In some chemolithoautotrophic sulfur oxidizers (such as Thiobacillus denitrificans), it has been suggested that dissimilatory sulfur reduction enzymes operate in the reverse direction, forming a sulfur oxidation pathway from sulfite to APS and then to sulfate.

## Modules complete in this genome
  Cysteine biosynthesis, serine => cysteine (M00021)
  Assimilatory sulfate reduction, sulfate => H2S (M00176)
  Sulfur oxidation, SOX system, thiosulfate => sulfate (M00595)

## Related pathways
  Glycine, serine and threonine metabolism; Cysteine and methionine metabolism; Methane metabolism; Other carbon fixation pathways
